Purine nucleoside salvage in Propithecus coquereli

Class: Purine metabolism. Proteins placed by automatic annotation (unreviewed entries).

Member: purine-nucleoside phosphorylase (EC 2.4.2.1). Genes: ENSPCOG00000023019.1 (A0A2K6G6Q8)
  guanosine + phosphate = alpha-D-ribose 1-phosphate + guanine [RHEA:13233]
  inosine + phosphate = alpha-D-ribose 1-phosphate + hypoxanthine [RHEA:27646]
  2'-deoxyguanosine + phosphate = 2-deoxy-alpha-D-ribose 1-phosphate + guanine [RHEA:27738]
  2'-deoxyinosine + phosphate = 2-deoxy-alpha-D-ribose 1-phosphate + hypoxanthine [RHEA:27750]
